# Cytoskeleton organisation > microfilament network > actin polymerisation > actin capping protein heterodimer > component beta

Organism: Setaria viridis
Source: MapMan bin assignment (PLAZA 5.0)

Genes assigned to this bin (1):
- LOC117836259 (F-actin-capping protein subunit beta)

Identifier: 20.2.2.7.2
Parent bin: Cytoskeleton organisation > microfilament network > actin polymerisation > actin capping protein heterodimer
